Lipoprotein biosynthesis (N-acyl transfer) in Rugamonas rivuli

Class: Protein modification. Proteins placed by automatic annotation (unreviewed entries).

Member: apolipoprotein N-acyltransferase (EC 2.3.1.269). Genes: lnt (GEV01_17500, A0A843SFR6), lnt (GEV01_22205, A0A843SG93)
  N-terminal S-1,2-diacyl-sn-glyceryl-L-cysteinyl-[lipoprotein] + a glycerophospholipid = N-acyl-S-1,2-diacyl-sn-glyceryl-L-cysteinyl-[lipoprotein] + a 2-acyl-sn-glycero-3-phospholipid + H(+) [RHEA:48228]
